A KEGG organism pathway
Organism: Dichomitus squalens (Eukaryotes > Fungi > Basidiomycetes > Agaricomycetes)
Projected from a reference pathway through KEGG orthologs, so not all of it need apply to this organism.

Reaction sequence 1:
Step 1: 2-Oxoglutarate + Acetyl-CoA => (R)-2-Hydroxybutane-1,2,4-tricarboxylate. Acetyl-CoA + H2O + 2-Oxoglutarate <=> (R)-2-Hydroxybutane-1,2,4-tricarboxylate + CoA (R00271, EC 2.3.3.14). Catalysed by homocitrate synthase: DICSQDRAFT_45747.
Step 2: (R)-2-Hydroxybutane-1,2,4-tricarboxylate <=> (Z)-But-1-ene-1,2,4-tricarboxylate. (R)-2-Hydroxybutane-1,2,4-tricarboxylate <=> (Z)-But-1-ene-1,2,4-tricarboxylate + H2O (R03444, EC 4.2.1.-). Catalysed by homoaconitase: DICSQDRAFT_75332.
Step 3: (Z)-But-1-ene-1,2,4-tricarboxylate <=> Homoisocitrate. Homoisocitrate <=> (Z)-But-1-ene-1,2,4-tricarboxylate + H2O (R04371, EC 4.2.1.36). Catalysed by homoaconitate hydratase: DICSQDRAFT_155148.
Step 4: Homoisocitrate <=> 2-Oxoadipate. Homoisocitrate + NAD+ <=> 2-Oxoadipate + CO2 + NADH + H+ (R01934, EC 1.1.1.87). Catalysed by homoisocitrate dehydrogenase: DICSQDRAFT_103251.
Step 5: 2-Oxoadipate <=> L-2-Aminoadipate. L-2-Aminoadipate + 2-Oxoglutarate <=> 2-Oxoadipate + L-Glutamate (R01939, EC 2.6.1.39). Catalysed by aromatic amino acid aminotransferase I / 2-aminoadipate transaminase: DICSQDRAFT_135879, DICSQDRAFT_181832.
Step 6: L-2-Aminoadipate => L-2-Aminoadipate adenylate. L-2-Aminoadipate + ATP <=> L-2-Aminoadipate adenylate + Diphosphate (R03098, EC 1.2.1.95). Catalysed by L-2-aminoadipate reductase: DICSQDRAFT_101950.
Step 7: L-2-Aminoadipate adenylate => alpha-Aminoadipoyl-S-acyl enzyme. L-2-Aminoadipate adenylate + Holo-Lys2 <=> alpha-Aminoadipoyl-S-acyl enzyme + AMP (R04863, EC 1.2.1.95). Catalysed by L-2-aminoadipate reductase: DICSQDRAFT_101950.
Step 8: alpha-Aminoadipoyl-S-acyl enzyme => L-2-Aminoadipate 6-semialdehyde. alpha-Aminoadipoyl-S-acyl enzyme + NADPH + H+ <=> L-2-Aminoadipate 6-semialdehyde + Holo-Lys2 + NADP+ (R04390, EC 1.2.1.95). Catalysed by L-2-aminoadipate reductase: DICSQDRAFT_101950.
Step 9: L-2-Aminoadipate 6-semialdehyde <=> N6-(L-1,3-Dicarboxypropyl)-L-lysine. N6-(L-1,3-Dicarboxypropyl)-L-lysine + NADP+ + H2O <=> L-Glutamate + L-2-Aminoadipate 6-semialdehyde + NADPH + H+ (R02315, EC 1.5.1.10). Catalysed by spermidine synthase / saccharopine dehydrogenase (NADP+, L-glutamate-forming): DICSQDRAFT_85486.
Step 10: N6-(L-1,3-Dicarboxypropyl)-L-lysine <=> L-Lysine. N6-(L-1,3-Dicarboxypropyl)-L-lysine + NAD+ + H2O <=> L-Lysine + 2-Oxoglutarate + NADH + H+ (R00715, EC 1.5.1.7). Catalysed by saccharopine dehydrogenase (NAD+, L-lysine forming): DICSQDRAFT_95061.

Further reactions:
- L-Aspartate => 4-Phospho-L-aspartate. ATP + L-Aspartate <=> ADP + 4-Phospho-L-aspartate (R00480, EC 2.7.2.4). Catalysed by aspartate kinase: DICSQDRAFT_82388.
- L-Homoserine <=> L-Aspartate 4-semialdehyde. L-Homoserine + NAD+ <=> L-Aspartate 4-semialdehyde + NADH + H+ (R01773, EC 1.1.1.3). Catalysed by homoserine dehydrogenase: DICSQDRAFT_137344.
- L-Homoserine <=> L-Aspartate 4-semialdehyde. L-Homoserine + NADP+ <=> L-Aspartate 4-semialdehyde + NADPH + H+ (R01775, EC 1.1.1.3). Catalysed by homoserine dehydrogenase: DICSQDRAFT_137344.

Compounds on the reference map, across all species:
Acetyl-CoA; 2-Oxoglutarate; L-Lysine; L-Aspartate; L-Homoserine; 2-Oxoadipate; L-Aspartate 4-semialdehyde; N6-(L-1,3-Dicarboxypropyl)-L-lysine; LL-2,6-Diaminoheptanedioate; meso-2,6-Diaminoheptanedioate; L-2-Aminoadipate; (R)-2-Hydroxybutane-1,2,4-tricarboxylate; 4-Phospho-L-aspartate; L-2-Amino-6-oxoheptanedioate; 2,3,4,5-Tetrahydrodipicolinate; (Z)-But-1-ene-1,2,4-tricarboxylate; L-2-Aminoadipate 6-semialdehyde; N6-Acetyl-LL-2,6-diaminoheptanedioate; N-Succinyl-LL-2,6-diaminoheptanedioate; N-Succinyl-2-L-amino-6-oxoheptanedioate; UDP-N-acetylmuramoyl-L-alanyl-gamma-D-glutamyl-meso-2,6-diaminopimelate; UDP-N-acetylmuramoyl-L-alanyl-D-glutamyl-6-carboxy-L-lysyl-D-alanyl-D-alanine; alpha-Aminoadipoyl-S-acyl enzyme; N-Acetyl-L-2-amino-6-oxopimelate; L-2-Aminoadipate adenylate; Homoisocitrate; L-Pyrrolysine; LysW-gamma-L-alpha-aminoadipate; LysW-gamma-L-alpha-aminoadipyl 6-phosphate; LysW-gamma-L-alpha-aminoadipate 6-semialdehyde; LysW-gamma-L-lysine; (2S,4S)-4-Hydroxy-2,3,4,5-tetrahydrodipicolinate; (2R,3R)-3-Methylornithine; (2R,3R)-3-Methylornithinyl-N6-lysine; (2R,3R)-3-Methylglutamyl-5-semialdehyde-N6-lysine

This pathway is Lysine biosynthesis - Dichomitus squalens.
KEGG pathway dsq00300
Class: Metabolism > Amino acid metabolism

Modules complete in this genome:
- Lysine biosynthesis, AAA pathway, 2-oxoglutarate => 2-aminoadipate => lysine (M00030)
- Lysine biosynthesis, 2-oxoglutarate => 2-oxoadipate (M00433)

Related pathways:
- Glycolysis / Gluconeogenesis; Citrate cycle (TCA cycle); Alanine, aspartate and glutamate metabolism; Glycine, serine and threonine metabolism; Lysine degradation; Pyruvate metabolism
